Organism: Zosterops borbonicus. Proteins placed by automatic annotation (unreviewed entries).

Member: gluconokinase (EC 2.7.1.12). Genes: HGM15179_013224 (A0A8K1LH65)
  D-gluconate + ATP = 6-phospho-D-gluconate + ADP + H(+) [RHEA:19433]

Pathway: D-gluconate degradation (carbohydrate acid metabolism) in Zosterops borbonicus.
